Exopolysaccharide biosynthesis - Bacteroides stercoris
KEGG pathway bste00543
Organism: Bacteroides stercoris (Prokaryotes > Bacteria > Bacteroidota > Bacteroides)
The steps and any description are KEGG's general ones. This genome's genes are matched to them by orthology.
Class: Metabolism > Glycan biosynthesis and metabolism

Genes
  K6V31_12800: WecB/TagA/CpsF family glycosyltransferase [K02852; EC 2.4.1.180]
  K6V31_09145: MBOAT family protein [K19294]
  K6V31_02420: serine O-acetyltransferase [K00640; EC 2.3.1.30]
  K6V31_10465: serine acetyltransferase [K00640; EC 2.3.1.30]
  K6V31_12810: serine acetyltransferase [K00640; EC 2.3.1.30]
